L-lysine biosynthesis via DAP pathway in Liquorilactobacillus capillatus DSM 19910

Class: Amino-acid biosynthesis. Proteins placed by automatic annotation (unreviewed entries).

Sub-pathway: (S)-tetrahydrodipicolinate from L-aspartate
Step 1 of 4: aspartate kinase (EC 2.7.2.4). Genes: FC81_GL001274 (A0A0R1LZQ0), FC81_GL001572 (A0A0R1MBI7)
  L-aspartate + ATP = 4-phospho-L-aspartate + ADP [RHEA:23776]
Step 2 of 4: aspartate-semialdehyde dehydrogenase (EC 1.2.1.11). Genes: asd (FC81_GL001521, A0A0R1M0K8)
  L-aspartate 4-semialdehyde + phosphate + NADP(+) = 4-phospho-L-aspartate + NADPH + H(+) [RHEA:24284]
Step 3 of 4: 4-hydroxy-tetrahydrodipicolinate synthase (EC 4.3.3.7). Genes: dapA (FC81_GL001520, A0A0R1M090)
  L-aspartate 4-semialdehyde + pyruvate = (2S,4S)-4-hydroxy-2,3,4,5-tetrahydrodipicolinate + H2O + H(+) [RHEA:34171]
Step 4 of 4: 4-hydroxy-tetrahydrodipicolinate reductase (EC 1.17.1.8). Genes: dapB (FC81_GL001361, A0A0R1M6L1)
  (S)-2,3,4,5-tetrahydrodipicolinate + NAD(+) + H2O = (2S,4S)-4-hydroxy-2,3,4,5-tetrahydrodipicolinate + NADH + H(+) [RHEA:35323]
  (S)-2,3,4,5-tetrahydrodipicolinate + NADP(+) + H2O = (2S,4S)-4-hydroxy-2,3,4,5-tetrahydrodipicolinate + NADPH + H(+) [RHEA:35331]

Sub-pathway: LL-2,6-diaminopimelate from (S)-tetrahydrodipicolinate (acetylase route)
Step 1 of 3: tetrahydrodipicolinate N-acetyltransferase (EC 2.3.1.89). Genes: dapH (FC81_GL000592, A0A0R1M4J5)
  (S)-2,3,4,5-tetrahydrodipicolinate + acetyl-CoA + H2O = L-2-acetamido-6-oxoheptanedioate + CoA [RHEA:13085]
Step 3 of 3: N-acetyldiaminopimelate deacetylase (EC 3.5.1.47). Genes: FC81_GL000593 (A0A0R1MC69)
  N-acetyl-(2S,6S)-2,6-diaminopimelate + H2O = (2S,6S)-2,6-diaminopimelate + acetate [RHEA:20405]

Sub-pathway: LL-2,6-diaminopimelate from (S)-tetrahydrodipicolinate (succinylase route)
Step 3 of 3: succinyl-diaminopimelate desuccinylase (EC 3.5.1.18). Genes: FC81_GL001687 (A0A0R1LYW1), FC81_GL001676 (A0A0R1M9G6)
  N-succinyl-(2S,6S)-2,6-diaminopimelate + H2O = (2S,6S)-2,6-diaminopimelate + succinate [RHEA:22608]

Sub-pathway: DL-2,6-diaminopimelate from LL-2,6-diaminopimelate
Step 1 of 1: diaminopimelate epimerase (EC 5.1.1.7). Genes: dapF (FC81_GL001554, A0A0R1M184)
  (2S,6S)-2,6-diaminopimelate = meso-2,6-diaminopimelate [RHEA:15393]

Sub-pathway: L-lysine from DL-2,6-diaminopimelate
Step 1 of 1: diaminopimelate decarboxylase (EC 4.1.1.20). Genes: lysA (FC81_GL000451, A0A0R1M5B1)
  meso-2,6-diaminopimelate + H(+) = L-lysine + CO2 [RHEA:15101]
